One subsystem of Lelliottia_amnigena_S20_bc20__testmultiplegenomes_RAST_fbamodel_SEED_model (TheMEMOLab/SalmonMicrobialGenomeAtlas_SMGA), a genome-scale metabolic model of Lelliottia amnigena: 20 reactions and 86 genes.
The model file names no subsystems; reactions are grouped by the subsystem or pathway that their identifiers have in BiGG, VMH, KEGG or MetaCyc, so a group may be only a fragment of its pathway.

1. ATP oxaloacetate carboxy lyase transphosphorylatingphosphoenolpyruvate forming, EC 4.1.1.49
   ATP + Oxaloacetate → ADP + CO2 + Phosphoenolpyruvate  (cytosol_0)
   Genes: Lelliottia_amnigena_S20_bc20__testmultiplegenomes.RAST.CDS.3671

2. ATP pyruvate 2 O phosphotransferase, EC 2.7.1.40
   ADP + Phosphoenolpyruvate + H+ → ATP + Pyruvate  (cytosol_0)
   Genes: Lelliottia_amnigena_S20_bc20__testmultiplegenomes.RAST.CDS.6885 or Lelliottia_amnigena_S20_bc20__testmultiplegenomes.RAST.CDS.6884 or Lelliottia_amnigena_S20_bc20__testmultiplegenomes.RAST.CDS.1981 or Lelliottia_amnigena_S20_bc20__testmultiplegenomes.RAST.CDS.6886 or Lelliottia_amnigena_S20_bc20__testmultiplegenomes.RAST.CDS.6887 or Lelliottia_amnigena_S20_bc20__testmultiplegenomes.RAST.CDS.6883

3. (S)-Lactate:NAD+ oxidoreductase, EC 1.1.1.27
   NAD + L-Lactate ⇌ NADH + Pyruvate + H+  (cytosol_0)
   Genes: (Lelliottia_amnigena_S20_bc20__testmultiplegenomes.RAST.CDS.6168 or Lelliottia_amnigena_S20_bc20__testmultiplegenomes.RAST.CDS.6166 or Lelliottia_amnigena_S20_bc20__testmultiplegenomes.RAST.CDS.6165) or (Lelliottia_amnigena_S20_bc20__testmultiplegenomes.RAST.CDS.4555 or Lelliottia_amnigena_S20_bc20__testmultiplegenomes.RAST.CDS.4554 or Lelliottia_amnigena_S20_bc20__testmultiplegenomes.RAST.CDS.4553)

4. pyruvate thiamin diphosphate acetaldehydetransferase decarboxylating, EC 1.2.4.1, 2.2.1.6, 4.1.1.1
   Pyruvate + TPP + H+ → CO2 + 2-Hydroxyethyl-ThPP  (cytosol_0)
   Genes: (Lelliottia_amnigena_S20_bc20__testmultiplegenomes.RAST.CDS.6017 or Lelliottia_amnigena_S20_bc20__testmultiplegenomes.RAST.CDS.6018) or ((Lelliottia_amnigena_S20_bc20__testmultiplegenomes.RAST.CDS.5179 or Lelliottia_amnigena_S20_bc20__testmultiplegenomes.RAST.CDS.4325 or Lelliottia_amnigena_S20_bc20__testmultiplegenomes.RAST.CDS.4085 or Lelliottia_amnigena_S20_bc20__testmultiplegenomes.RAST.CDS.5180 or Lelliottia_amnigena_S20_bc20__testmultiplegenomes.RAST.CDS.4326) and (Lelliottia_amnigena_S20_bc20__testmultiplegenomes.RAST.CDS.5178 or Lelliottia_amnigena_S20_bc20__testmultiplegenomes.RAST.CDS.4327 or Lelliottia_amnigena_S20_bc20__testmultiplegenomes.RAST.CDS.4084)) or (Lelliottia_amnigena_S20_bc20__testmultiplegenomes.RAST.CDS.1058 or Lelliottia_amnigena_S20_bc20__testmultiplegenomes.RAST.CDS.1059 or Lelliottia_amnigena_S20_bc20__testmultiplegenomes.RAST.CDS.1060) or (Lelliottia_amnigena_S20_bc20__testmultiplegenomes.RAST.CDS.5102 or Lelliottia_amnigena_S20_bc20__testmultiplegenomes.RAST.CDS.5103 or Lelliottia_amnigena_S20_bc20__testmultiplegenomes.RAST.CDS.5101 or Lelliottia_amnigena_S20_bc20__testmultiplegenomes.RAST.CDS.5104)

5. 2-(alpha-Hydroxyethyl)thiamine diphosphate:lipoamide, EC 1.2.4.1
   Lipoamide + 2-Hydroxyethyl-ThPP → TPP + S-Acetyldihydrolipoamide  (cytosol_0)
   Genes: Lelliottia_amnigena_S20_bc20__testmultiplegenomes.RAST.CDS.5102 or Lelliottia_amnigena_S20_bc20__testmultiplegenomes.RAST.CDS.5104 or Lelliottia_amnigena_S20_bc20__testmultiplegenomes.RAST.CDS.5101 or Lelliottia_amnigena_S20_bc20__testmultiplegenomes.RAST.CDS.5103

6. acetyl-CoA:enzyme N6-(dihydrolipoyl)lysine S-acetyltransferase, EC 2.3.1.12
   CoA + S-Acetyldihydrolipoamide → Acetyl-CoA + Dihydrolipoamide  (cytosol_0)
   Genes: Lelliottia_amnigena_S20_bc20__testmultiplegenomes.RAST.CDS.5100 or Lelliottia_amnigena_S20_bc20__testmultiplegenomes.RAST.CDS.5098 or Lelliottia_amnigena_S20_bc20__testmultiplegenomes.RAST.CDS.5099

7. rxn00544, EC 4.1.1.1
   2-Hydroxyethyl-ThPP → TPP + Acetaldehyde  (cytosol_0)
   Genes: Lelliottia_amnigena_S20_bc20__testmultiplegenomes.RAST.CDS.1058 or Lelliottia_amnigena_S20_bc20__testmultiplegenomes.RAST.CDS.1059 or Lelliottia_amnigena_S20_bc20__testmultiplegenomes.RAST.CDS.1060

8. Ethanol:NAD+ oxidoreductase, EC 1.1.1.1, 1.1.1.71
   NAD + Ethanol ⇌ NADH + H+ + Acetaldehyde  (cytosol_0)
   Genes: Lelliottia_amnigena_S20_bc20__testmultiplegenomes.RAST.CDS.6970 or Lelliottia_amnigena_S20_bc20__testmultiplegenomes.RAST.CDS.4581 or Lelliottia_amnigena_S20_bc20__testmultiplegenomes.RAST.CDS.539 or Lelliottia_amnigena_S20_bc20__testmultiplegenomes.RAST.CDS.540 or Lelliottia_amnigena_S20_bc20__testmultiplegenomes.RAST.CDS.535 or Lelliottia_amnigena_S20_bc20__testmultiplegenomes.RAST.CDS.4582 or Lelliottia_amnigena_S20_bc20__testmultiplegenomes.RAST.CDS.3363 or Lelliottia_amnigena_S20_bc20__testmultiplegenomes.RAST.CDS.6971 or Lelliottia_amnigena_S20_bc20__testmultiplegenomes.RAST.CDS.536 or Lelliottia_amnigena_S20_bc20__testmultiplegenomes.RAST.CDS.537 or Lelliottia_amnigena_S20_bc20__testmultiplegenomes.RAST.CDS.538 or Lelliottia_amnigena_S20_bc20__testmultiplegenomes.RAST.CDS.4580

9. Acetaldehyde:NADP+ oxidoreductase, EC 1.2.1.3, 1.2.1.4, 1.2.1.5
   H2O + NADP + Acetaldehyde → NADPH + Acetate + 2 H+  (cytosol_0)
   Genes: Lelliottia_amnigena_S20_bc20__testmultiplegenomes.RAST.CDS.3038 or (Lelliottia_amnigena_S20_bc20__testmultiplegenomes.RAST.CDS.57 or Lelliottia_amnigena_S20_bc20__testmultiplegenomes.RAST.CDS.56) or Lelliottia_amnigena_S20_bc20__testmultiplegenomes.RAST.CDS.4583 or (Lelliottia_amnigena_S20_bc20__testmultiplegenomes.RAST.CDS.3046 or Lelliottia_amnigena_S20_bc20__testmultiplegenomes.RAST.CDS.3047)

10. Acetate:CoA ligase (AMP-forming), EC 6.2.1.1
   ATP + CoA + Acetate → PPi + AMP + Acetyl-CoA + H+  (cytosol_0)
   Genes: Lelliottia_amnigena_S20_bc20__testmultiplegenomes.RAST.CDS.4827

11. 2 phospho D glycerate hydro lyase phosphoenolpyruvate forming, EC 4.2.1.11
   2-Phospho-D-glycerate ⇌ H2O + Phosphoenolpyruvate  (cytosol_0)
   Genes: Lelliottia_amnigena_S20_bc20__testmultiplegenomes.RAST.CDS.2661 or Lelliottia_amnigena_S20_bc20__testmultiplegenomes.RAST.CDS.2662

12. D-Glyceraldehyde-3-phosphate:NAD+ oxidoreductase(phosphorylating), EC 1.2.1.12, 1.2.1.59
   NAD + Phosphate + Glyceraldehyde3-phosphate ⇌ NADH + H+ + 1,3-Bisphospho-D-glycerate  (cytosol_0)
   Genes: Lelliottia_amnigena_S20_bc20__testmultiplegenomes.RAST.CDS.6309 or Lelliottia_amnigena_S20_bc20__testmultiplegenomes.RAST.CDS.7130 or Lelliottia_amnigena_S20_bc20__testmultiplegenomes.RAST.CDS.7131 or Lelliottia_amnigena_S20_bc20__testmultiplegenomes.RAST.CDS.6308

13. ATP:3-phospho-D-glycerate 1-phosphotransferase, EC 2.7.2.3
   ATP + 3-Phosphoglycerate ⇌ ADP + 1,3-Bisphospho-D-glycerate  (cytosol_0)
   Genes: Lelliottia_amnigena_S20_bc20__testmultiplegenomes.RAST.CDS.2870 or Lelliottia_amnigena_S20_bc20__testmultiplegenomes.RAST.CDS.2871

14. D glyceraldehyde 3 phosphate aldose ketose isomerase, EC 5.3.1.1
   Glyceraldehyde3-phosphate ⇌ Glycerone-phosphate  (cytosol_0)
   Genes: Lelliottia_amnigena_S20_bc20__testmultiplegenomes.RAST.CDS.4129

15. 2-Phospho-D-glycerate 2,3-phosphomutase, EC 5.4.2.1, 5.4.2.11, 5.4.2.12
   2-Phospho-D-glycerate ⇌ 3-Phosphoglycerate  (cytosol_0)
   Genes: (Lelliottia_amnigena_S20_bc20__testmultiplegenomes.RAST.CDS.5355 or Lelliottia_amnigena_S20_bc20__testmultiplegenomes.RAST.CDS.8007 or Lelliottia_amnigena_S20_bc20__testmultiplegenomes.RAST.CDS.8008) or (Lelliottia_amnigena_S20_bc20__testmultiplegenomes.RAST.CDS.4541 or Lelliottia_amnigena_S20_bc20__testmultiplegenomes.RAST.CDS.4542)

16. Salicin 6-phosphate glucohydrolase, EC 3.2.1.86
   H2O + Salicin-6P → beta-D-Glucose 6-phosphate + Saligenin  (cytosol_0)
   Genes: (Lelliottia_amnigena_S20_bc20__testmultiplegenomes.RAST.CDS.1334 or Lelliottia_amnigena_S20_bc20__testmultiplegenomes.RAST.CDS.7838 or Lelliottia_amnigena_S20_bc20__testmultiplegenomes.RAST.CDS.7840 or Lelliottia_amnigena_S20_bc20__testmultiplegenomes.RAST.CDS.7841 or Lelliottia_amnigena_S20_bc20__testmultiplegenomes.RAST.CDS.1333 or Lelliottia_amnigena_S20_bc20__testmultiplegenomes.RAST.CDS.2549 or Lelliottia_amnigena_S20_bc20__testmultiplegenomes.RAST.CDS.924 or Lelliottia_amnigena_S20_bc20__testmultiplegenomes.RAST.CDS.2550 or Lelliottia_amnigena_S20_bc20__testmultiplegenomes.RAST.CDS.2843 or Lelliottia_amnigena_S20_bc20__testmultiplegenomes.RAST.CDS.4340 or Lelliottia_amnigena_S20_bc20__testmultiplegenomes.RAST.CDS.2548 or Lelliottia_amnigena_S20_bc20__testmultiplegenomes.RAST.CDS.7839 or Lelliottia_amnigena_S20_bc20__testmultiplegenomes.RAST.CDS.2842 or Lelliottia_amnigena_S20_bc20__testmultiplegenomes.RAST.CDS.3984) or Lelliottia_amnigena_S20_bc20__testmultiplegenomes.RAST.CDS.2547

17. beta-D-Glucose 6-phosphate ketol-isomerase, EC 5.3.1.9
   beta-D-Glucose 6-phosphate ⇌ D-fructose-6-phosphate  (cytosol_0)
   Genes: Lelliottia_amnigena_S20_bc20__testmultiplegenomes.RAST.CDS.4753

18. Arbutin 6-phosphate glucohydrolase, EC 3.2.1.86
   H2O + Arbutin-6P → Quinol + beta-D-Glucose 6-phosphate  (cytosol_0)
   Genes: (Lelliottia_amnigena_S20_bc20__testmultiplegenomes.RAST.CDS.7838 or Lelliottia_amnigena_S20_bc20__testmultiplegenomes.RAST.CDS.1334 or Lelliottia_amnigena_S20_bc20__testmultiplegenomes.RAST.CDS.2549 or Lelliottia_amnigena_S20_bc20__testmultiplegenomes.RAST.CDS.1333 or Lelliottia_amnigena_S20_bc20__testmultiplegenomes.RAST.CDS.7841 or Lelliottia_amnigena_S20_bc20__testmultiplegenomes.RAST.CDS.7840 or Lelliottia_amnigena_S20_bc20__testmultiplegenomes.RAST.CDS.7839 or Lelliottia_amnigena_S20_bc20__testmultiplegenomes.RAST.CDS.2548 or Lelliottia_amnigena_S20_bc20__testmultiplegenomes.RAST.CDS.4340 or Lelliottia_amnigena_S20_bc20__testmultiplegenomes.RAST.CDS.2843 or Lelliottia_amnigena_S20_bc20__testmultiplegenomes.RAST.CDS.2550 or Lelliottia_amnigena_S20_bc20__testmultiplegenomes.RAST.CDS.924 or Lelliottia_amnigena_S20_bc20__testmultiplegenomes.RAST.CDS.3984 or Lelliottia_amnigena_S20_bc20__testmultiplegenomes.RAST.CDS.2842) or Lelliottia_amnigena_S20_bc20__testmultiplegenomes.RAST.CDS.2547

19. alpha-D-Glucose 1-phosphate 1,6-phosphomutase, EC 5.4.2.2, 5.4.2.5
   D-glucose-6-phosphate → Glucose-1-phosphate  (cytosol_0)
   Genes: Lelliottia_amnigena_S20_bc20__testmultiplegenomes.RAST.CDS.8091

20. D glucose 1 epimerase, EC 5.1.3.3
   D-Glucose ⇌ beta-D-Glucose  (cytosol_0)
   Genes: Lelliottia_amnigena_S20_bc20__testmultiplegenomes.RAST.CDS.8006 or Lelliottia_amnigena_S20_bc20__testmultiplegenomes.RAST.CDS.8005 or Lelliottia_amnigena_S20_bc20__testmultiplegenomes.RAST.CDS.8004

Genes: Lelliottia_amnigena_S20_bc20__testmultiplegenomes.RAST.CDS.3671, Lelliottia_amnigena_S20_bc20__testmultiplegenomes.RAST.CDS.5102, Lelliottia_amnigena_S20_bc20__testmultiplegenomes.RAST.CDS.5104, Lelliottia_amnigena_S20_bc20__testmultiplegenomes.RAST.CDS.5101, Lelliottia_amnigena_S20_bc20__testmultiplegenomes.RAST.CDS.5103, Lelliottia_amnigena_S20_bc20__testmultiplegenomes.RAST.CDS.1058, Lelliottia_amnigena_S20_bc20__testmultiplegenomes.RAST.CDS.1059, Lelliottia_amnigena_S20_bc20__testmultiplegenomes.RAST.CDS.1060, Lelliottia_amnigena_S20_bc20__testmultiplegenomes.RAST.CDS.6885, Lelliottia_amnigena_S20_bc20__testmultiplegenomes.RAST.CDS.6884, Lelliottia_amnigena_S20_bc20__testmultiplegenomes.RAST.CDS.1981, Lelliottia_amnigena_S20_bc20__testmultiplegenomes.RAST.CDS.6886, Lelliottia_amnigena_S20_bc20__testmultiplegenomes.RAST.CDS.6887, Lelliottia_amnigena_S20_bc20__testmultiplegenomes.RAST.CDS.6883, Lelliottia_amnigena_S20_bc20__testmultiplegenomes.RAST.CDS.6309, Lelliottia_amnigena_S20_bc20__testmultiplegenomes.RAST.CDS.7130, Lelliottia_amnigena_S20_bc20__testmultiplegenomes.RAST.CDS.7131, Lelliottia_amnigena_S20_bc20__testmultiplegenomes.RAST.CDS.6308, Lelliottia_amnigena_S20_bc20__testmultiplegenomes.RAST.CDS.4753, Lelliottia_amnigena_S20_bc20__testmultiplegenomes.RAST.CDS.6168, Lelliottia_amnigena_S20_bc20__testmultiplegenomes.RAST.CDS.6166, Lelliottia_amnigena_S20_bc20__testmultiplegenomes.RAST.CDS.6165, Lelliottia_amnigena_S20_bc20__testmultiplegenomes.RAST.CDS.4555, Lelliottia_amnigena_S20_bc20__testmultiplegenomes.RAST.CDS.4554, Lelliottia_amnigena_S20_bc20__testmultiplegenomes.RAST.CDS.4553, Lelliottia_amnigena_S20_bc20__testmultiplegenomes.RAST.CDS.4129, Lelliottia_amnigena_S20_bc20__testmultiplegenomes.RAST.CDS.5100, Lelliottia_amnigena_S20_bc20__testmultiplegenomes.RAST.CDS.5098, Lelliottia_amnigena_S20_bc20__testmultiplegenomes.RAST.CDS.5099, Lelliottia_amnigena_S20_bc20__testmultiplegenomes.RAST.CDS.2870, Lelliottia_amnigena_S20_bc20__testmultiplegenomes.RAST.CDS.2871, Lelliottia_amnigena_S20_bc20__testmultiplegenomes.RAST.CDS.5355, Lelliottia_amnigena_S20_bc20__testmultiplegenomes.RAST.CDS.8007, Lelliottia_amnigena_S20_bc20__testmultiplegenomes.RAST.CDS.8008, Lelliottia_amnigena_S20_bc20__testmultiplegenomes.RAST.CDS.4541, Lelliottia_amnigena_S20_bc20__testmultiplegenomes.RAST.CDS.4542, Lelliottia_amnigena_S20_bc20__testmultiplegenomes.RAST.CDS.6970, Lelliottia_amnigena_S20_bc20__testmultiplegenomes.RAST.CDS.4581, Lelliottia_amnigena_S20_bc20__testmultiplegenomes.RAST.CDS.539, Lelliottia_amnigena_S20_bc20__testmultiplegenomes.RAST.CDS.540, Lelliottia_amnigena_S20_bc20__testmultiplegenomes.RAST.CDS.535, Lelliottia_amnigena_S20_bc20__testmultiplegenomes.RAST.CDS.4582, Lelliottia_amnigena_S20_bc20__testmultiplegenomes.RAST.CDS.3363, Lelliottia_amnigena_S20_bc20__testmultiplegenomes.RAST.CDS.6971, Lelliottia_amnigena_S20_bc20__testmultiplegenomes.RAST.CDS.536, Lelliottia_amnigena_S20_bc20__testmultiplegenomes.RAST.CDS.537, Lelliottia_amnigena_S20_bc20__testmultiplegenomes.RAST.CDS.538, Lelliottia_amnigena_S20_bc20__testmultiplegenomes.RAST.CDS.4580, Lelliottia_amnigena_S20_bc20__testmultiplegenomes.RAST.CDS.6017, Lelliottia_amnigena_S20_bc20__testmultiplegenomes.RAST.CDS.6018, Lelliottia_amnigena_S20_bc20__testmultiplegenomes.RAST.CDS.5179, Lelliottia_amnigena_S20_bc20__testmultiplegenomes.RAST.CDS.4325, Lelliottia_amnigena_S20_bc20__testmultiplegenomes.RAST.CDS.4085, Lelliottia_amnigena_S20_bc20__testmultiplegenomes.RAST.CDS.5180, Lelliottia_amnigena_S20_bc20__testmultiplegenomes.RAST.CDS.4326, Lelliottia_amnigena_S20_bc20__testmultiplegenomes.RAST.CDS.5178, Lelliottia_amnigena_S20_bc20__testmultiplegenomes.RAST.CDS.4327, Lelliottia_amnigena_S20_bc20__testmultiplegenomes.RAST.CDS.4084, Lelliottia_amnigena_S20_bc20__testmultiplegenomes.RAST.CDS.2661, Lelliottia_amnigena_S20_bc20__testmultiplegenomes.RAST.CDS.2662, Lelliottia_amnigena_S20_bc20__testmultiplegenomes.RAST.CDS.4827, Lelliottia_amnigena_S20_bc20__testmultiplegenomes.RAST.CDS.3038, Lelliottia_amnigena_S20_bc20__testmultiplegenomes.RAST.CDS.57, Lelliottia_amnigena_S20_bc20__testmultiplegenomes.RAST.CDS.56, Lelliottia_amnigena_S20_bc20__testmultiplegenomes.RAST.CDS.4583, Lelliottia_amnigena_S20_bc20__testmultiplegenomes.RAST.CDS.3046, Lelliottia_amnigena_S20_bc20__testmultiplegenomes.RAST.CDS.3047, Lelliottia_amnigena_S20_bc20__testmultiplegenomes.RAST.CDS.1334, Lelliottia_amnigena_S20_bc20__testmultiplegenomes.RAST.CDS.7838, Lelliottia_amnigena_S20_bc20__testmultiplegenomes.RAST.CDS.7840, Lelliottia_amnigena_S20_bc20__testmultiplegenomes.RAST.CDS.7841, Lelliottia_amnigena_S20_bc20__testmultiplegenomes.RAST.CDS.1333, Lelliottia_amnigena_S20_bc20__testmultiplegenomes.RAST.CDS.2549, Lelliottia_amnigena_S20_bc20__testmultiplegenomes.RAST.CDS.924, Lelliottia_amnigena_S20_bc20__testmultiplegenomes.RAST.CDS.2550, Lelliottia_amnigena_S20_bc20__testmultiplegenomes.RAST.CDS.2843, Lelliottia_amnigena_S20_bc20__testmultiplegenomes.RAST.CDS.4340, Lelliottia_amnigena_S20_bc20__testmultiplegenomes.RAST.CDS.2548, Lelliottia_amnigena_S20_bc20__testmultiplegenomes.RAST.CDS.7839, Lelliottia_amnigena_S20_bc20__testmultiplegenomes.RAST.CDS.2842, Lelliottia_amnigena_S20_bc20__testmultiplegenomes.RAST.CDS.3984, Lelliottia_amnigena_S20_bc20__testmultiplegenomes.RAST.CDS.2547, Lelliottia_amnigena_S20_bc20__testmultiplegenomes.RAST.CDS.8091, Lelliottia_amnigena_S20_bc20__testmultiplegenomes.RAST.CDS.8006, Lelliottia_amnigena_S20_bc20__testmultiplegenomes.RAST.CDS.8005, Lelliottia_amnigena_S20_bc20__testmultiplegenomes.RAST.CDS.8004

Subsystem: Glycolysis / Gluconeogenesis